(+)-camphor biosynthesis

Organism: Oryza glaberrima
Source: OglaberrimaCyc enzyme list, placed on PMN pathways by enzyme name (computationally predicted pathway/genome database)

Identifier: PWY-6990
Synonyms: (R)-camphor biosynthesis
Pathway class: Camphor Biosynthesis
Linked pathways: geranyl diphosphate -> geranyl diphosphate biosynthesis
Evidence in the reference record: computational

Summary (from the reference record of this pathway):
Camphor is a bicyclic monoterpene with a characteristic pungent odor and taste. Two enantiomers occur naturally - (+)-camphor, which is produced by several trees, including the camphor tree (Cinnamomum camphora), and (-)-camphor, which is found in essential oils of several plants (see (-)-camphor biosynthesis). (+)-camphor is one of the major components of the volatile oil of sage (Salvia officinalis), where it appears to function as a phytotoxin inhibiting the growth of competing grasses. Immature sage leaves synthesize and accumulate camphor most rapidly, and the camphor content of the leaves increases as they expand [PMID 16661761]. The first proposal for a pathway for (+)-camphor biosynthesis suggested that neryl diphosphate was converted to (+)-borneol, which was then dehydrogenated to camphor [PMID 10906]. Subsequent studies showed that a cyclic pyrophosphate intermediate was involved [PMID 921300] and that the preferred precursor was geranyl diphosphate, rather than neryl diphosphate [PMID 42356], leading to the pathway described here. The first pathway enzyme to be partially purifed and characterized was (+)-borneol dehydrogenase, which catalyzes the last step in the pathway [PMID 677891]. This was followed by a partial purification of (+)-bornyl-diphosphate diphosphatase [PMID 42357] and (+)-bornyl diphosphate synthase [PMID 42356, 9614092].

Steps:
1. geranyl diphosphate => (+)-bornyl-diphosphate (EC 5.5.1.8; GERANYL-DIPHOSPHATE-CYCLASE-RXN)
   no enzyme is linked to this step in the database
2. (+)-bornyl-diphosphate + H2O => (+)-borneol + diphosphate (EC 3.1.3; RXN-13046)
   no enzyme is linked to this step in the database
3. (+)-borneol + NAD+ => (+)-camphor + NADH + H+ (EC 1.1.1.198; +-BORNEOL-DEHYDROGENASE-RXN)
   enzyme: (+)-borneol dehydrogenase, encoded by ORGLA03G0135900

Genes (1): ORGLA03G0135900
